Starch and sucrose metabolism - Parasalinivibrio latis
KEGG pathway plas00500
Organism: Parasalinivibrio latis (Prokaryotes > Bacteria > other Gammaproteobacteria > Parasalinivibrio)
Derived from the reference map by orthology, which does not show that the pathway is active here.
Only part of this genome's gene assignments is listed here.
Class: Metabolism > Carbohydrate metabolism

Glycogen biosynthesis, glucose-1P => glycogen/starch (module M00854, complete in this genome):
Step 1: D-Glucose 1-phosphate => UDP-glucose. UTP + D-Glucose 1-phosphate <=> Diphosphate + UDP-glucose (R00289, EC 2.7.7.9). Catalysed by UTP--glucose-1-phosphate uridylyltransferase: galU (NF212_01675), galU (NF212_12700).
Step 2: UDP-glucose => Amylose. Reaction R00292.
Step 3: From the substrate of step 1: D-Glucose 1-phosphate => ADP-glucose. ATP + D-Glucose 1-phosphate <=> Diphosphate + ADP-glucose (R00948, EC 2.7.7.27). Catalysed by glucose-1-phosphate adenylyltransferase: glgC (NF212_24025).
Step 4: ADP-glucose => Amylose. ADP-glucose + Amylose <=> ADP + Amylose (R02421, EC 2.4.1.21). Catalysed by starch synthase: glgA (NF212_24030).
Step 5: Amylose <=> Starch (R02110, EC 2.4.1.18). Catalysed by 1,4-alpha-glucan branching enzyme: glgB (NF212_09370), glgB (NF212_24635).

Glycogen degradation, glycogen => glucose-6P (module M00855, complete in this genome):
Step 1: Starch => D-Glucose 1-phosphate. Starch + Orthophosphate <=> Amylose + D-Glucose 1-phosphate (R02111, EC 2.4.1.1). Catalysed by 4-alpha-glucanotransferase: malQ (NF212_09365), malQ (NF212_24640); pullulanase: pulA (NF212_09680).
Step 2: D-Glucose 1-phosphate <=> D-Glucose 6-phosphate (R08639, EC 5.4.2.2). Catalysed by phosphoglucomutase: pgm (NF212_12050).

Further reactions:
  Starch => Maltodextrin. Starch + n H2O <=> (n+1) Maltodextrin (R11261, EC 3.2.1.68). Catalysed by isoamylase: glgX (NF212_24795).
  D-Glucose 6-phosphate <=> D-Fructose 6-phosphate (R00771, EC 5.3.1.9). Catalysed by glucose-6-phosphate isomerase: pgi (NF212_15485).
  alpha,alpha-Trehalose => alpha,alpha'-Trehalose 6-phosphate. alpha,alpha-Trehalose + Protein N(pi)-phospho-L-histidine <=> alpha,alpha'-Trehalose 6-phosphate + Protein histidine (R02780, EC 2.7.1.201). Catalysed by sugar PTS system EIIA component: crr (NF212_13325); trehalose PTS system EIIBC or EIIBCA component: treB (NF212_10515).
  Maltose => Maltose 6'-phosphate. Protein N(pi)-phospho-L-histidine + Maltose <=> Protein histidine + Maltose 6'-phosphate (R04111, EC 2.7.1.208). Catalysed by sugar PTS system EIIA component: crr; maltose/glucose PTS system EIICB component: malX (NF212_15970).
  Maltose => D-Glucose + Amylose. Amylose + n D-Glucose <=> n Maltose (R05196, EC 2.4.1.25). Catalysed by 4-alpha-glucanotransferase: malQ.

Modules complete in this genome:
  Glycogen degradation, glycogen => glucose-6P (M00855)
  Glycogen biosynthesis, glucose-1P => glycogen/starch (M00854)
